DUMP biosynthesis in Microbacterium endophyticum

Class: Pyrimidine metabolism. Proteins placed by automatic annotation (unreviewed entries).

Sub-pathway: dUMP from dCTP
Step 1 of 1: dCTP deaminase (dUMP-forming) (EC 3.5.4.30). Genes: dcd (FHX49_002012, A0A7W4V404)
  dCTP + 2 H2O = dUMP + NH4(+) + diphosphate [RHEA:19205]

Sub-pathway: dUMP from dCTP (dUTP route)
Step 2 of 2: dUTP diphosphatase (EC 3.6.1.23). Genes: dut (FHX49_002571, A0A7W4V5A0)
  dUTP + H2O = dUMP + diphosphate + H(+) [RHEA:10248]
